Glycerophospholipid metabolism in Hyalangium minutum

Class: Membrane lipid metabolism. Proteins placed by automatic annotation (unreviewed entries).

Member: glycerol-3-phosphate dehydrogenase [NAD(P)(+)] (EC 1.1.1.94); glycerol-3-phosphate dehydrogenase (NAD(+)) (EC 1.1.1.8). Genes: gpsA (DB31_4482, A0A085W034)
  sn-glycerol 3-phosphate + NAD(+) = dihydroxyacetone phosphate + NADH + H(+) [RHEA:11092]
  sn-glycerol 3-phosphate + NADP(+) = dihydroxyacetone phosphate + NADPH + H(+) [RHEA:11096]
